Pyridoxine 5'-phosphate biosynthesis in Gillisella terrae

Class: Cofactor biosynthesis. Proteins placed by automatic annotation (unreviewed entries).

Sub-pathway: pyridoxine 5'-phosphate from D-erythrose 4-phosphate
Step 4 of 5: 4-hydroxythreonine-4-phosphate dehydrogenase (EC 1.1.1.262). Genes: pdxA (E6C51_06485, A0A4S4A2G4)
  4-(phosphooxy)-L-threonine + NAD(+) = 3-amino-2-oxopropyl phosphate + CO2 + NADH [RHEA:32275]
Step 5 of 5: pyridoxine 5'-phosphate synthase (EC 2.6.99.2). Genes: pdxJ (E6C51_02405, A0A4S4A7K7)
  3-amino-2-oxopropyl phosphate + 1-deoxy-D-xylulose 5-phosphate = pyridoxine 5'-phosphate + phosphate + 2 H2O + H(+) [RHEA:15265]
